Pathway: Benzoate degradation - Luteimicrobium xylanilyticum
KEGG pathway lxl00362
Organism: Luteimicrobium xylanilyticum (Prokaryotes > Bacteria > Actinomycetota > Luteimicrobium)
Projected from a reference pathway through KEGG orthologs, so not all of it need apply to this organism.
Class: Metabolism > Xenobiotics biodegradation and metabolism

Reactions:
- Cyclohexane-1-carboxylate => Cyclohexane-1-carbonyl-CoA. Cyclohexane-1-carboxylate + CoA + ATP <=> Cyclohexane-1-carbonyl-CoA + AMP + Diphosphate (R05620, EC 6.2.1.-). Catalysed by cyclohexanecarboxylate-CoA ligase: aroA (KDY119_01210).
- Cyclohexane-1-carboxylate => trans-4-Hydroxycyclohexanecarboxylate. Cyclohexane-1-carboxylate + 2 Reduced ferredoxin + Oxygen + 2 H+ <=> trans-4-Hydroxycyclohexanecarboxylate + 2 Oxidized ferredoxin + H2O (R13327, EC 1.14.15.40). Catalysed by 3-phenylpropionate/trans-cinnamate dioxygenase ferredoxin reductase component: KDY119_01757, hcaD (KDY119_00938).
- Catechol => 2-Hydroxymuconate semialdehyde. Catechol + Oxygen <=> 2-Hydroxymuconate semialdehyde (R00816, EC 1.13.11.2). Catalysed by catechol 2,3-dioxygenase: catE (KDY119_01033).
- 3-Oxoadipyl-CoA => Succinyl-CoA + Acetyl-CoA. Succinyl-CoA + Acetyl-CoA <=> CoA + 3-Oxoadipyl-CoA (R00829, EC 2.3.1.16). Catalysed by acetyl-CoA acyltransferase: fadA (KDY119_01951).
- 3-Oxopimeloyl-CoA => Glutaryl-CoA. 3-Oxopimeloyl-CoA + CoA <=> Glutaryl-CoA + Acetyl-CoA (R05586, EC 2.3.1.16). Catalysed by acetyl-CoA acyltransferase: fadA.
- Glutaryl-CoA => Crotonoyl-CoA. Glutaryl-CoA + Electron-transferring flavoprotein <=> Crotonoyl-CoA + Reduced electron-transferring flavoprotein + CO2 (R02488, EC 1.3.8.6). Catalysed by glutaryl-CoA dehydrogenase: gcdH (KDY119_03239).
- Acetoacetyl-CoA => Acetyl-CoA. 2 Acetyl-CoA <=> CoA + Acetoacetyl-CoA (R00238, EC 2.3.1.16, 2.3.1.9). Catalysed by acetyl-CoA C-acetyltransferase: KDY119_03204, atoB (KDY119_00175); acetyl-CoA acyltransferase: fadA.
- 3-Sulfocatechol => 2-Hydroxymuconate. 3-Sulfocatechol + Oxygen + H2O <=> 2-Hydroxymuconate + Sulfite (R07795, EC 1.13.11.2). Catalysed by catechol 2,3-dioxygenase: catE.
